L-phenylalanine biosynthesis in Bacillus methanolicus PB1

Class: Amino-acid biosynthesis. Proteins placed by automatic annotation (unreviewed entries).

Sub-pathway: phenylpyruvate from prephenate
Step 1 of 1: prephenate dehydratase (EC 4.2.1.51). Genes: pheA (PB1_15739, I3DXQ3)
  prephenate + H(+) = 3-phenylpyruvate + CO2 + H2O [RHEA:21648]
